# DNA damage response > homologous recombination repair (HR) > Smc5-Smc6 complex > NSE5-NSE6 subcomplex

Organism: Carpinus fangiana
Source: MapMan bin assignment (PLAZA 5.0)

DNA damage response > homologous recombination repair (HR) > Smc5-Smc6 complex > NSE5-NSE6 subcomplex > component NSE5 (1):
- Cfa010291

Identifier: 14.3.6.3
Parent bin: DNA damage response > homologous recombination repair (HR) > Smc5-Smc6 complex
Child terms with annotated genes: DNA damage response > homologous recombination repair (HR) > Smc5-Smc6 complex > NSE5-NSE6 subcomplex > component NSE5 (1)
